Pathway: Propanoate metabolism - Corynebacterium pseudotuberculosis Ft_2193/67
KEGG pathway cpsf00640
Organism: Corynebacterium pseudotuberculosis Ft_2193/67 (Prokaryotes > Bacteria > Actinomycetota > Corynebacterium)
Projected from a reference pathway through KEGG orthologs, so not all of it need apply to this organism.
Class: Metabolism > Carbohydrate metabolism

Propanoyl-CoA metabolism, propanoyl-CoA => succinyl-CoA (module M00741, complete in this genome):
Step 1: Propanoyl-CoA => (S)-Methylmalonyl-CoA. ATP + Propanoyl-CoA + HCO3- <=> ADP + Orthophosphate + (S)-Methylmalonyl-CoA (R01859, EC 6.4.1.3). Catalysed by acetyl-CoA/propionyl-CoA/long-chain acyl-CoA carboxylase, biotin carboxylase, biotin carboxyl carrier protein: CPTC_00170; propionyl-CoA/long-chain acyl-CoA carboxylase carboxyl transferase subunit: CPTC_00157, CPTC_00158; acyl-CoA carboxylase epsilon subunit: CPTC_00160.
Step 2: (S)-Methylmalonyl-CoA <=> (R)-Methylmalonyl-CoA. (R)-Methylmalonyl-CoA <=> (S)-Methylmalonyl-CoA (R02765, EC 5.1.99.1). Catalysed by methylmalonyl-CoA/ethylmalonyl-CoA epimerase: CPTC_01400.
Step 3: (R)-Methylmalonyl-CoA <=> Succinyl-CoA (R00833, EC 5.4.99.2). Catalysed by methylmalonyl-CoA mutase: CPTC_01630, CPTC_01631.

Further reactions:
* (Z)-But-2-ene-1,2,3-tricarboxylate <=> (2S,3R)-3-Hydroxybutane-1,2,3-tricarboxylate. (2S,3R)-3-Hydroxybutane-1,2,3-tricarboxylate <=> (Z)-But-2-ene-1,2,3-tricarboxylate + H2O (R04425, EC 4.2.1.99). Catalysed by aconitate hydratase A / 2-methylisocitrate dehydratase: CPTC_01641.
* Propanoyl phosphate <=> Propanoyl-CoA. Propanoyl-CoA + Orthophosphate <=> Propanoyl phosphate + CoA (R00921, EC 2.3.1.8). Catalysed by phosphate acetyltransferase: CPTC_00984.
* 2-Oxobutanoate <=> Propanoyl-CoA. 2-Oxobutanoate + CoA <=> Propanoyl-CoA + Formate (R06987, EC 2.3.1.54). Catalysed by formate C-acetyltransferase: CPTC_00411.
* Enzyme N6-(dihydrolipoyl)lysine => Enzyme N6-(lipoyl)lysine. Enzyme N6-(dihydrolipoyl)lysine + NAD+ <=> Enzyme N6-(lipoyl)lysine + NADH + H+ (R07618, EC 1.8.1.4). Catalysed by dihydrolipoyl dehydrogenase: CPTC_00423.
* Propanoate <=> Propanoyl phosphate. ATP + Propanoate <=> ADP + Propanoyl phosphate (R01353, EC 2.7.2.1). Catalysed by acetate kinase: CPTC_00985.
* Propenoyl-CoA => Propanoyl-CoA. Propanoyl-CoA + NADP+ <=> Propenoyl-CoA + NADPH + H+ (R00919, EC 1.3.1.-). Catalysed by acrylyl-CoA reductase (NADPH): CPTC_02229.
* Acetyl-CoA => Malonyl-CoA. ATP + Acetyl-CoA + HCO3- <=> ADP + Orthophosphate + Malonyl-CoA (R00742, EC 6.4.1.2). Catalysed by acetyl-CoA/propionyl-CoA/long-chain acyl-CoA carboxylase, biotin carboxylase, biotin carboxyl carrier protein: CPTC_00170.
* Malonyl-CoA <=> Acetyl-CoA. Malonyl-CoA + Pyruvate <=> Acetyl-CoA + Oxaloacetate (R00353, EC 2.1.3.1). Catalysed by methylmalonyl-CoA carboxyltransferase 5S subunit: CPTC_00073; methylmalonyl-CoA carboxyltransferase 12S subunit: CPTC_00071, CPTC_00072; methylmalonyl-CoA carboxyltransferase 1.3S subunit: CPTC_00070.
* (S)-Methylmalonyl-CoA <=> Propanoyl-CoA. (S)-Methylmalonyl-CoA + Pyruvate <=> Propanoyl-CoA + Oxaloacetate (R00930, EC 2.1.3.1). Catalysed by methylmalonyl-CoA carboxyltransferase 5S subunit: CPTC_00073.
* 2-Hydroxybutanoic acid <=> 2-Oxobutanoate. 2-Hydroxybutanoic acid + NAD+ <=> 2-Oxobutanoate + NADH + H+ (R01000, EC 1.1.1.27). Catalysed by L-lactate dehydrogenase: CPTC_00361, CPTC_00804.

Compounds on the reference map, across all species:
Acetyl-CoA; Oxaloacetate; Succinate; Thiamin diphosphate; Malonyl-CoA; Succinyl-CoA; beta-Alanine; Propanoyl-CoA; 2-Oxobutanoate; Glycerone phosphate; Propanoate; (S)-Lactate; 3-Oxopropanoate; (S)-Lactaldehyde; Propanal; Acrylic acid; Methylglyoxal; Propane-1,2-diol; (S)-Methylmalonyl-CoA; Propynoate; Lactoyl-CoA; Propenoyl-CoA; 3-Hydroxypropanoate; (R)-Methylmalonyl-CoA; Methylmalonate; 2-Methylcitrate; beta-Alanyl-CoA; Propanoyl phosphate; (Z)-But-2-ene-1,2,3-tricarboxylate; (2S,3R)-3-Hydroxybutane-1,2,3-tricarboxylate; Hydroxyacetone; 3-Hydroxypropionyl-CoA; Propane-1-ol; Propionyladenylate; 2-Hydroxybutanoic acid; 3-Oxopropionyl-CoA; (S)-Methylmalonate semialdehyde; Enzyme N6-(lipoyl)lysine; Enzyme N6-(dihydrolipoyl)lysine; 2-(alpha-Hydroxypropyl)thiamine diphosphate; Enzyme N6-(S-propyldihydrolipoyl)lysine; 2-Methyl-trans-aconitate

Modules complete in this genome:
* Propanoyl-CoA metabolism, propanoyl-CoA => succinyl-CoA (M00741)

Related pathways:
* Glycolysis / Gluconeogenesis; Citrate cycle (TCA cycle); Glycine, serine and threonine metabolism; Cysteine and methionine metabolism; Valine, leucine and isoleucine degradation; Pyruvate metabolism; C5-Branched dibasic acid metabolism; Pantothenate and CoA biosynthesis
